# Chloroalkane and chloroalkene degradation - Leucobacter muris
KEGG pathway leu00625
Organism: Leucobacter muris (Prokaryotes > Bacteria > Actinomycetota > Leucobacter)
Genes are placed on KEGG's reference pathway by orthology. The organism may not use every step.
Only part of this genome's gene assignments is listed here.
Class: Metabolism > Xenobiotics biodegradation and metabolism

[Reactions]
Formaldehyde => Formate. Formaldehyde + NAD+ + H2O <=> Formate + NADH + H+ (R00604, EC 1.2.1.46). Catalysed by glutathione-independent formaldehyde dehydrogenase: fdhA (Leucomu_03710).
trans-3-Chloro-2-propene-1-ol => trans-3-Chloroallyl aldehyde. trans-3-Chloro-2-propene-1-ol + NAD+ <=> trans-3-Chloroallyl aldehyde + NADH + H+ (R05233, EC 1.1.1.1). Catalysed by S-(hydroxymethyl)glutathione dehydrogenase / alcohol dehydrogenase: Leucomu_10605.
cis-3-Chloro-2-propene-1-ol => cis-3-Chloroallyl aldehyde. cis-3-Chloro-2-propene-1-ol + NAD+ <=> cis-3-Chloroallyl aldehyde + NADH + H+ (R05234, EC 1.1.1.1). Catalysed by S-(hydroxymethyl)glutathione dehydrogenase / alcohol dehydrogenase: Leucomu_10605.
